Pantothenate and CoA biosynthesis - Alteromonas pelagimontana
KEGG pathway apel00770
Organism: Alteromonas pelagimontana (Prokaryotes > Bacteria > other Gammaproteobacteria > Alteromonas)
Projected from a reference pathway through KEGG orthologs, so not all of it need apply to this organism.
Class: Metabolism > Metabolism of cofactors and vitamins

Coenzyme A biosynthesis, pantothenate => CoA (module M00120, complete in this genome):
Step 1: Pantothenate => D-4'-Phosphopantothenate. ATP + Pantothenate <=> ADP + D-4'-Phosphopantothenate (R03018, EC 2.7.1.33). Catalysed by type III pantothenate kinase: CA267_012530.
Step 2: D-4'-Phosphopantothenate => (R)-4'-Phosphopantothenoyl-L-cysteine. CTP + D-4'-Phosphopantothenate + L-Cysteine <=> CMP + Diphosphate + (R)-4'-Phosphopantothenoyl-L-cysteine (R04231, EC 6.3.2.5). Catalysed by phosphopantothenoylcysteine decarboxylase / phosphopantothenate---cysteine ligase: coaBC (CA267_009645).
Step 3: (R)-4'-Phosphopantothenoyl-L-cysteine => Pantetheine 4'-phosphate. (R)-4'-Phosphopantothenoyl-L-cysteine <=> Pantetheine 4'-phosphate + CO2 (R03269, EC 4.1.1.36). Catalysed by phosphopantothenoylcysteine decarboxylase / phosphopantothenate---cysteine ligase: coaBC.
Step 4: Pantetheine 4'-phosphate <=> Dephospho-CoA. ATP + Pantetheine 4'-phosphate <=> Diphosphate + Dephospho-CoA (R03035, EC 2.7.7.3). Catalysed by pantetheine-phosphate adenylyltransferase: coaD (CA267_009695).
Step 5: Dephospho-CoA => CoA. ATP + Dephospho-CoA <=> ADP + CoA (R00130, EC 2.7.1.24). Catalysed by dephospho-CoA kinase: coaE (CA267_004055).

Pantothenate biosynthesis, valine/L-aspartate => pantothenate (module M00119, partly present):
Step 1: L-Valine <=> 3-Methyl-2-oxobutanoic acid. L-Valine + 2-Oxoglutarate <=> 3-Methyl-2-oxobutanoic acid + L-Glutamate (R01214, EC 2.6.1.42). Catalysed by branched-chain amino acid aminotransferase: CA267_007790, CA267_008880.
Step 2: 3-Methyl-2-oxobutanoic acid => 2-Dehydropantoate. 5,10-Methylenetetrahydrofolate + 3-Methyl-2-oxobutanoic acid + H2O <=> Tetrahydrofolate + 2-Dehydropantoate (R01226, EC 2.1.2.11). Catalysed by 3-methyl-2-oxobutanoate hydroxymethyltransferase: panB (CA267_011925).
Step 3: 2-Dehydropantoate <=> (R)-Pantoate. (R)-Pantoate + NADP+ <=> 2-Dehydropantoate + NADPH + H+ (R02472, EC 1.1.1.169). Catalysed by 2-dehydropantoate 2-reductase: CA267_003550.
Step 4: New starting compound: L-Aspartate => beta-Alanine. Reaction R00489. No gene is listed for this step.
Step 5: (R)-Pantoate + beta-Alanine => Pantothenate. ATP + (R)-Pantoate + beta-Alanine <=> AMP + Diphosphate + Pantothenate (R02473, EC 6.3.2.1). Catalysed by pantoate--beta-alanine ligase: CA267_011920.

Further reactions:
- Pantetheine 4'-phosphate <=> Dephospho-CoA. Dephospho-CoA + H2O <=> Pantetheine 4'-phosphate + AMP (R03036, EC 3.6.1.9). Catalysed by nucleoside triphosphate diphosphatase: mazG (CA267_005465).
- CoA + Apo-[acyl-carrier protein] => Acyl-carrier protein + Adenosine 3',5'-bisphosphate. CoA + Apo-[acyl-carrier protein] <=> Adenosine 3',5'-bisphosphate + Acyl-carrier protein (R01625, EC 2.7.8.7, 2.7.8.-). Catalysed by holo-[acyl-carrier protein] synthase: CA267_005480; 4'-phosphopantetheinyl transferase: CA267_009245.
- Acyl-carrier protein => Pantetheine 4'-phosphate + Apo-[acyl-carrier protein]. Acyl-carrier protein + H2O <=> Pantetheine 4'-phosphate + Apo-[acyl-carrier protein] (R01623, EC 3.1.4.14). Catalysed by acyl carrier protein phosphodiesterase: CA267_010670.
- Pyruvate => (S)-2-Acetolactate. (S)-2-Acetolactate + CO2 <=> 2 Pyruvate (R00226, EC 2.2.1.6). Catalysed by acetolactate synthase I/II/III large subunit: CA267_006860, CA267_011685; acetolactate synthase I/III small subunit: ilvN (CA267_006855).
- (S)-2-Acetolactate => (R)-2,3-Dihydroxy-3-methylbutanoate. (R)-2,3-Dihydroxy-3-methylbutanoate + NADP+ <=> (S)-2-Acetolactate + NADPH + H+ (R04439, EC 1.1.1.86). Catalysed by ketol-acid reductoisomerase: ilvC (CA267_008900).
- (R)-2,3-Dihydroxy-3-methylbutanoate => 3-Methyl-2-oxobutanoic acid. (R)-2,3-Dihydroxy-3-methylbutanoate <=> 3-Methyl-2-oxobutanoic acid + H2O (R04441, EC 4.2.1.9). Catalysed by dihydroxy-acid dehydratase: ilvD (CA267_008875).
- Pantetheine => Pantetheine 4'-phosphate. ATP + Pantetheine <=> ADP + Pantetheine 4'-phosphate (R02971, EC 2.7.1.33). Catalysed by type III pantothenate kinase: CA267_012530.
- N-((R)-Pantothenoyl)-L-cysteine => (R)-4'-Phosphopantothenoyl-L-cysteine. ATP + N-((R)-Pantothenoyl)-L-cysteine <=> ADP + (R)-4'-Phosphopantothenoyl-L-cysteine (R04391, EC 2.7.1.33). Catalysed by type III pantothenate kinase: CA267_012530.

Compounds on the reference map, across all species:
CoA; Pyruvate; L-Aspartate; Adenosine 3',5'-bisphosphate; L-Cysteine; beta-Alanine; Uracil; 3-Methyl-2-oxobutanoic acid; L-Valine; Acyl-carrier protein; 5,6-Dihydrouracil; (R)-Pantoate; Spermine; Pantetheine; Pantothenate; Dephospho-CoA; 2-Dehydropantoate; (R)-4-Dehydropantoate; (R)-3,3-Dimethylmalate; Pantetheine 4'-phosphate; 3-Ureidopropionate; D-4'-Phosphopantothenate; Apo-[acyl-carrier protein]; N-((R)-Pantothenoyl)-L-cysteine; (R)-2,3-Dihydroxy-3-methylbutanoate; (R)-4'-Phosphopantothenoyl-L-cysteine; 3-Aminopropanal; Pantothenol; (S)-2-Acetolactate; (R)-4-Phosphopantoate

Modules complete in this genome:
- Valine/isoleucine biosynthesis, pyruvate => valine / 2-oxobutanoate => isoleucine (M00019)
- Coenzyme A biosynthesis, pantothenate => CoA (M00120)

Related pathways:
- Glycolysis / Gluconeogenesis; Pyrimidine metabolism; Alanine, aspartate and glutamate metabolism; Cysteine and methionine metabolism; Arginine and proline metabolism; beta-Alanine metabolism; Propanoate metabolism
